Organism: Oidiodendron maius Zn. Proteins placed by automatic annotation (unreviewed entries).

Sub-pathway: (R)-lactate from methylglyoxal
Step 1 of 2: lactoylglutathione lyase (EC 4.4.1.5). Genes: OIDMADRAFT_19253 (A0A0C3CQV7)
  (R)-S-lactoylglutathione = methylglyoxal + glutathione [RHEA:19069]
Step 2 of 2: hydroxyacylglutathione hydrolase (EC 3.1.2.6). Genes: OIDMADRAFT_157283 (A0A0C3HPC0)
  an S-(2-hydroxyacyl)glutathione + H2O = a 2-hydroxy carboxylate + glutathione + H(+) [RHEA:21864]

Not placed at a step:
Other members. Genes: OIDMADRAFT_62326 (A0A0C3GMD4)

Pathway: methylglyoxal degradation (secondary metabolite metabolism) in Oidiodendron maius Zn.
